One subsystem of 2697503.3 (emmamglass/ProbioticsAndWomensHealth), a genome-scale metabolic model of Virgibacillus doumboii: 13 reactions and 25 genes.
The model file names no subsystems; reactions are grouped by the subsystem or pathway that their identifiers have in BiGG, VMH, KEGG or MetaCyc, so a group may be only a fragment of its pathway.
Identifiers like ths:TES1_1613 are KEGG genes, often of other species, which seem to stand in for this genome's matching genes.

1. N-Succinyl-LL-2,6-diaminoheptanedioate amidohydrolase, EC 3.5.1.18
   N-Succinyl-L-2,6-diaminopimelate + H2O <-> Succinate + LL-2,6-Diaminopimelate  (cytosol)
   Genes: ths:TES1_1613 or vil:CFK37_00145 or pali:A3K91_0639 or pws:A7983_01480 or smc:SmuNN2025_0212

2. DAPE, EC 5.1.1.7
   LL-2,6-Diaminopimelate <-> meso-2,6-Diaminopimelate  (cytosol)
   Genes: vhl:BME96_12285

3. Udp-N-Acetylmuramoyl-L-Alanyl-D-Glutamate:(L)-Meso-2,6-Diaminoheptanedioate Gamma-Ligase (Adp-Forming), EC 6.3.2.13
   meso-2,6-Diaminopimelate + UDP-N-acetylmuramoyl-L-alanyl-D-glutamate + ATP -> UDP-N-acetylmuramoyl-L-alanyl-D-gamma-glutamyl-meso-2-6-diaminopimelate + ADP + Phosphate + H+  (cytosol)
   Genes: lao:AOX59_01470

4. UDP-N-acetylmuramoyl-L-alanyl-D-glutamyl-meso-2,6-diaminopimeloyl-D-alanyl-D-alanine synthetase, EC 6.3.2.10, 6.3.2.15
   Ala-Ala + ATP + UDP-N-acetylmuramoyl-L-alanyl-D-gamma-glutamyl-meso-2-6-diaminopimelate <-> UDP-N-acetylmuramoyl-L-alanyl-D-glutamyl-6-carboxy-L-lysyl-D-alanyl- D-alanine + ADP + Phosphate + H+  (cytosol)
   Genes: vne:CFK40_12940 or hmo:HM1_1592 or halk:CUU95_12670 or mmc:Mmcs_4665 or slac:SKTS_14590

5. DAP-decarboxylase, EC 4.1.1.20
   H+ + meso-2,6-Diaminopimelate -> CO2 + L-Lysine  (cytosol)
   Genes: vig:BKP57_00430

6. N6-Acetyl-LL-2,6-diaminoheptanedioate amidohydrolase, EC 3.5.1.47
   N-acetyl-LL-2,6-diaminopimelate + H2O <-> LL-2,6-Diaminopimelate + Acetate  (cytosol)
   Genes: vhl:BME96_11545

7. Ll-Dap Aminotransferase, EC 2.6.1.83
   2-Oxoglutarate + LL-2,6-Diaminopimelate -> H2O + L-Glutamate + H+ + tetrahydrodipicolinate  (cytosol)
   Genes: lao:AOX59_10500

8. 2-Aminoadipic Aminotransferase, EC 2.6.1.39
   L-2-Aminoadipate + 2-Oxoglutarate <-> 2-Oxoadipate + L-Glutamate  (cytosol)
   Genes: dgi:Desgi_0526 or scd:Spica_0930 or cbv:U729_3043 or rhz:RHPLAN_47570 or aoe:Clos_1183

9. Acetyl-L,L-diaminopimelate aminotransferase, EC 2.6.1.-
   N-acetyl-LL-2,6-diaminopimelate + 2-Oxoglutarate <-> L-Glutamate + L-2-Acetamido-6-oxopimelate  (cytosol)
   Genes: vir:X953_12800

10. N-Succinyl-L-2,6-Diaminoheptanedioate:2-Oxoglutarate Amino-Transferase, EC 2.6.1.17
   2-Oxoglutarate + N-Succinyl-L-2,6-diaminopimelate <-> N-Succinyl-L-2-amino-6-oxopimelate + L-Glutamate  (cytosol)
   Genes: bthv:CQJ30_02705

11. Acetyl-CoA:L-2,3,4,5-tetrahydrodipicolinate N2-acetyltransferase, EC 2.3.1.89
   tetrahydrodipicolinate + H2O + Acetyl-CoA <-> L-2-Acetamido-6-oxopimelate + CoA  (cytosol)
   Genes: vne:CFK40_14100 or vir:X953_12740

12. (S)-2,3,4,5-tetrahydropyridine-2,6-dicarboxylate:NAD(P)+ oxidoreductase, EC 1.3.1.26
   NAD + tetrahydrodipicolinate <-> Dihydrodipicolinate + NADH + H+  (cytosol)
   Genes: lao:AOX59_04575

13. (S)-2,3,4,5-tetrahydropyridine-2,6-dicarboxylate:NAD(P)+ oxidoreductase, EC 1.3.1.26
   NADP + tetrahydrodipicolinate <-> NADPH + H+ + Dihydrodipicolinate  (cytosol)
   Genes: lao:AOX59_04575

Subsystem: Lysine biosynthesis